L-proline biosynthesis in Nocardia ignorata

Class: Amino-acid biosynthesis. Proteins placed by automatic annotation (unreviewed entries).

Sub-pathway: L-glutamate 5-semialdehyde from L-glutamate
Step 1 of 2: glutamate 5-kinase (EC 2.7.2.11). Genes: proB (DFR75_103133, A0A4R6PKZ0)
  L-glutamate + ATP = L-glutamyl 5-phosphate + ADP [RHEA:14877]
Step 2 of 2: glutamate-5-semialdehyde dehydrogenase (EC 1.2.1.41). Genes: proA (DFR75_103145, A0A4R6PJA4)
  L-glutamate 5-semialdehyde + phosphate + NADP(+) = L-glutamyl 5-phosphate + NADPH + H(+) [RHEA:19541]

Sub-pathway: L-proline from L-glutamate 5-semialdehyde
Step 1 of 1: pyrroline-5-carboxylate reductase (EC 1.5.1.2). Genes: proC (DFR75_1011910, A0A4R6PW25)
  L-proline + NAD(+) = (S)-1-pyrroline-5-carboxylate + NADH + 2 H(+) [RHEA:14105]
  L-proline + NADP(+) = (S)-1-pyrroline-5-carboxylate + NADPH + 2 H(+) [RHEA:14109]
